AGORA2 Sphingobium amiense NBRC 102518: Pyrimidine catabolism
Organism: Sphingobium amiense NBRC 102518
5 reactions and 5 genes.

- Cytidine + Water + proton -> Ammonium + Uridine in the cytosol. Cytidine Deaminase (EC 3.5.4.5), encoded by SAM01S_RS05870.
- Deoxycytidine + Water + proton -> Deoxyuridine + Ammonium in the cytosol. Deoxycytidine Deaminase (EC 3.5.4.5), encoded by SAM01S_RS05870.
- dUTP + Water -> dUMP + proton + Diphosphate in the cytosol. DUTP Diphosphatase (EC 3.6.1.-, 3.6.1.23, 3.6.1.9), encoded by SAM01S_RS02000.
- hydrogenphosphate + Thymidine <-> 2-Deoxy-D-ribose 1-phosphate + Thymine in the cytosol. Thymidine Phosphorylase (EC 2.4.2.2, 2.4.2.4), encoded by SAM01S_RS06355 or SAM01S_RS13325.
- Water + P1,P4-Bis(5-uridyl) tetraphosphate; UppppU <-> 2 proton + UMP + UTP in the cytosol. P1,P4-Bis(5-nucleosyl)-tetraphosphate nucleotidohydrolase (EC 3.6.1.17), encoded by SAM01S_RS17220.